Pathway: Terpenoid backbone biosynthesis - Streptococcus rubneri
KEGG pathway srun00900
Organism: Streptococcus rubneri (Prokaryotes > Bacteria > Bacilli > Streptococcus)
Derived from the reference map by orthology, which does not show that the pathway is active here.
Only part of this genome's gene assignments is listed here.
Class: Metabolism > Metabolism of terpenoids and polyketides

Terpenoids, also known as isoprenoids, are a large class of natural products consisting of isoprene (C5) units. There are two biosynthetic pathways, the mevalonate pathway and the non-mevalonate pathway or the MEP/DOXP pathway, for the terpenoid building blocks: isopentenyl diphosphate (IPP) and dimethylallyl diphosphate (DMAPP). The action of prenyltransferases then generates higher-order building blocks: geranyl diphosphate (GPP), farsenyl diphosphate (FPP), and geranylgeranyl diphosphate (GGPP), which are the precursors of monoterpenoids (C10), sesquiterpenoids (C15), and diterpenoids (C20), respectively. Condensation of these building blocks gives rise to the precursors of sterols (C30) and carotenoids (C40). The MEP/DOXP pathway is absent in higher animals and fungi, but in green plants the MEP/DOXP and mevalonate pathways co-exist in separate cellular compartments. The MEP/DOXP pathway, operating in the plastids, is responsible for the formation of essential oil monoterpenes and linalyl acetate, some sesquiterpenes, diterpenes, and carotenoids and phytol. The mevalonate pathway, operating in the cytosol, gives rise to triterpenes, sterols, and most sesquiterpenes.

C10-C20 isoprenoid biosynthesis, bacteria (module M00364, complete in this genome):
1. Dimethylallyl diphosphate + Isopentenyl diphosphate => Geranyl diphosphate. Dimethylallyl diphosphate + Isopentenyl diphosphate <=> Diphosphate + Geranyl diphosphate (R01658, EC 2.5.1.1). Catalysed by geranylgeranyl diphosphate synthase, type II: LPB404_03595.
2. Geranyl diphosphate + Isopentenyl diphosphate => trans,trans-Farnesyl diphosphate. Geranyl diphosphate + Isopentenyl diphosphate <=> Diphosphate + trans,trans-Farnesyl diphosphate (R02003, EC 2.5.1.10). Catalysed by geranylgeranyl diphosphate synthase, type II: LPB404_03595.
3. trans,trans-Farnesyl diphosphate + Isopentenyl diphosphate => Geranylgeranyl diphosphate. trans,trans-Farnesyl diphosphate + Isopentenyl diphosphate <=> Diphosphate + Geranylgeranyl diphosphate (R02061, EC 2.5.1.29). Catalysed by geranylgeranyl diphosphate synthase, type II: LPB404_03595.

C5 isoprenoid biosynthesis, mevalonate pathway (module M00095, partly present):
1. Acetyl-CoA <=> Acetoacetyl-CoA. Reaction R00238.
2. Acetoacetyl-CoA + Acetyl-CoA => (S)-3-Hydroxy-3-methylglutaryl-CoA. (S)-3-Hydroxy-3-methylglutaryl-CoA + CoA <=> Acetyl-CoA + H2O + Acetoacetyl-CoA (R01978, EC 2.3.3.10). Catalysed by hydroxymethylglutaryl-CoA synthase: LPB404_09395.
3. (S)-3-Hydroxy-3-methylglutaryl-CoA => (R)-Mevalonate. Reaction R02082.
4. (R)-Mevalonate => (R)-5-Phosphomevalonate. ATP + (R)-Mevalonate <=> ADP + (R)-5-Phosphomevalonate (R02245, EC 2.7.1.36). Catalysed by mevalonate kinase: mvk (LPB404_09420).
5. (R)-5-Phosphomevalonate => (R)-5-Diphosphomevalonate. ATP + (R)-5-Phosphomevalonate <=> ADP + (R)-5-Diphosphomevalonate (R03245, EC 2.7.4.2). Catalysed by phosphomevalonate kinase: LPB404_09410.
6. (R)-5-Diphosphomevalonate => Isopentenyl diphosphate. ATP + (R)-5-Diphosphomevalonate <=> ADP + Orthophosphate + Isopentenyl diphosphate + CO2 (R01121, EC 4.1.1.33). Catalysed by diphosphomevalonate decarboxylase: mvaD (LPB404_09415).
7. Isopentenyl diphosphate <=> Dimethylallyl diphosphate (R01123, EC 5.3.3.2). Catalysed by isopentenyl-diphosphate Delta-isomerase: fni (LPB404_09405).

Further reactions:
- (S)-3-Hydroxy-3-methylglutaryl-CoA <=> (R)-Mevalonate. (R)-Mevalonate + CoA + 2 NAD+ <=> (S)-3-Hydroxy-3-methylglutaryl-CoA + 2 NADH + 2 H+ (R02081, EC 1.1.1.88). Catalysed by hydroxymethylglutaryl-CoA reductase: LPB404_09400.
- trans,trans-Farnesyl diphosphate => di-trans,poly-cis-Undecaprenyl diphosphate. trans,trans-Farnesyl diphosphate + 8 Isopentenyl diphosphate <=> di-trans,poly-cis-Undecaprenyl diphosphate + 8 Diphosphate (R06447, EC 2.5.1.31). Catalysed by undecaprenyl diphosphate synthase: LPB404_02420.

Modules complete in this genome:
- C10-C20 isoprenoid biosynthesis, bacteria (M00364)
